Organism: Manihot esculenta
Source: MapMan bin assignment (MapMan store resource 540)

Component DRD1 (2):
- LOC110613397 (protein CHROMATIN REMODELING 35)
- LOC110626555 (protein CHROMATIN REMODELING 35)

Component DMS3 (3):
- LOC110624933 (protein DEFECTIVE IN MERISTEM SILENCING 3)
- LOC110599629 (protein DEFECTIVE IN MERISTEM SILENCING 3)
- LOC110604467 (protein DEFECTIVE IN MERISTEM SILENCING 3)

Component RDM1 (3):
- LOC110601101 (protein RDM1)
- LOC110611734 (protein RDM1)
- manes.12g002300

MapMan bin: Chromatin organisation > DNA methylation > RNA-directed DNA methylation (RdDM) pathway > DNA methylation accessory complex (DDR)
Identifier: 12.5.1.14
Parent bin: Chromatin organisation > DNA methylation > RNA-directed DNA methylation (RdDM) pathway
Child terms with annotated genes: Chromatin organisation > DNA methylation > RNA-directed DNA methylation (RdDM) pathway > DNA methylation accessory complex (DDR) > component DRD1 (2); Chromatin organisation > DNA methylation > RNA-directed DNA methylation (RdDM) pathway > DNA methylation accessory complex (DDR) > component DMS3 (3); Chromatin organisation > DNA methylation > RNA-directed DNA methylation (RdDM) pathway > DNA methylation accessory complex (DDR) > component RDM1 (3)
